FMN biosynthesis in Geobacter metallireducens GS-15

Class: Cofactor biosynthesis. Proteins placed by automatic annotation (unreviewed entries).

Sub-pathway: FMN from riboflavin (ATP route)
Step 1 of 1: riboflavin kinase (EC 2.7.1.26); FAD synthase (EC 2.7.7.2). Genes: ribF (Gmet_1388, Q39VV2)
  riboflavin + ATP = FMN + ADP + H(+) [RHEA:14357]
  FMN + ATP + H(+) = FAD + diphosphate [RHEA:17237]
